Organism: Apilactobacillus kunkeei DSMZ 12361, genome GCF_019575995.1 (Bacilli); 2 of 8 orthologous groups of one pathway present.

- UbiE, Ubiquinone/menaquinone biosynthesis C-methylase UbiE/MenG (COG2226): K2W83_RS03215 (WP_054449918.1, 244 aa), K2W83_RS04620 (WP_054450235.1, 283 aa)
- BirA2, Biotin-protein ligase (COG0340; EC 6.3.4.15): K2W83_RS00820 (WP_054449596.1, 317 aa)
  biotin + L-lysyl-[protein] + ATP = N(6)-biotinyl-L-lysyl-[protein] + AMP + diphosphate + H(+)
Not found in this genome: CypX (COG2124), BioW (COG1424), BioF (COG0156), BioA (COG0161), BioD (COG0132), BioB (COG0502)

Pathway or system: Biotin biosynthesis.
